Cobalamine/B12 biosynthesis in Vibrio anguillarum M3

Genome GCF_000462975.1 (Gammaproteobacteria); 7 of 24 orthologous groups present.

- CysG, Uroporphyrinogen-III C-methyltransferase (COG0007; EC 2.1.1.107): N175_RS03100 (WP_013855941.1, 292 aa), N175_RS14870 (WP_013867926.1, 251 aa)
  uroporphyrinogen III + 2 S-adenosyl-L-methionine = precorrin-2 + 2 S-adenosyl-L-homocysteine + H(+)
- BtuR, ATP:corrinoid adenosyltransferase (COG2109; EC 2.5.1.17): N175_RS10045 (WP_026028813.1, 201 aa)
  (1) 2 cob(II)alamin + reduced [electron-transfer flavoprotein] + 2 ATP = 2 adenosylcob(III)alamin + 2 triphosphate + oxidized [electron-transfer flavoprotein] + 3 H(+). (2) 2 cob(II)yrinate a,c diamide + reduced [electron-transfer flavoprotein] + 2 ATP = 2 adenosylcob(III)yrinate a,c-diamide + 2 triphosphate + oxidized [electron-transfer flavoprotein] + 3 H(+)
- CobQ, Cobyric acid synthase (COG1492; EC 6.3.5.10): N175_RS14660 (WP_013867886.1, 491 aa)
  adenosylcob(III)yrinate a,c-diamide + 4 L-glutamine + 4 ATP + 4 H2O = adenosylcob(III)yrate + 4 L-glutamate + 4 ADP + 4 phosphate + 4 H(+)
- CbiB, Cobalamin biosynthesis protein CobD/CbiB (COG1270; EC 6.3.1.10): N175_RS03985 (WP_013856097.1, 317 aa)
  (1) (R)-1-aminopropan-2-yl phosphate + adenosylcob(III)yrate + ATP = adenosylcob(III)inamide phosphate + ADP + phosphate + H(+). (2) (R)-1-aminopropan-2-ol + adenosylcob(III)yrate + ATP = adenosylcob(III)inamide + ADP + phosphate + H(+)
- CobU, Adenosyl cobinamide kinase/adenosyl cobinamide phosphate guanylyltransferase (COG2087; EC 2.7.7.62;EC 2.7.1.156): N175_RS06925 (WP_013856644.1, 189 aa)
  adenosylcob(III)inamide phosphate + GTP + H(+) = adenosylcob(III)inamide-GDP + diphosphate; (1) adenosylcob(III)inamide + GTP = adenosylcob(III)inamide phosphate + GDP + H(+). (2) adenosylcob(III)inamide + ATP = adenosylcob(III)inamide phosphate + ADP + H(+)
- CobS, Cobalamin synthase CobS (adenosylcobinamide-GDP ribazoletransferase) (COG0368; EC 2.7.8.26): N175_RS06920 (WP_013856643.1, 266 aa)
  (1) alpha-ribazole + adenosylcob(III)inamide-GDP = adenosylcob(III)alamin + GMP + H(+). (2) alpha-ribazole 5'-phosphate + adenosylcob(III)inamide-GDP = adenosylcob(III)alamin 5'-phosphate + GMP + H(+)
- CobT, NaMN:DMB phosphoribosyltransferase (COG2038; EC 2.4.2.21): N175_RS06915 (WP_013856642.1, 342 aa)
  5,6-dimethylbenzimidazole + nicotinate beta-D-ribonucleotide = alpha-ribazole 5'-phosphate + nicotinate + H(+)
Not found in this genome: CobF (COG2243), CobJ (COG1010), CobM (COG2875), CobK (COG2099), CobL (COG2241), CobL (COG2242), CobH (COG2082), CobB (COG1797), CobN (COG1429), CobT2 (COG4547), PduO (COG2096), CobY (COG2266), CbiK (COG4822), SirB (COG2138), CbiG (COG2073), CbiD (COG1903), CbiZ (COG1865)
